Lipoate biosynthesis in Abyssalbus ytuae MT3330

Genome GCF_022807975.1 (Bacteroidota); 2 of 3 orthologous groups present.

- LipA, Lipoate synthase (COG0320; EC 2.8.1.8): MQE35_RS02295 (WP_255844132.1, 291 aa)
- LipB, Lipoate-protein ligase B (COG0321; EC 2.3.1.181): MQE35_RS04465 (WP_255844931.1, 239 aa)
Not found in this genome: LplA (COG0095)
